RNA biosynthesis > RNA polymerase II-dependent transcription > transcription elongation > PAF1C transcription initiation and elongation complex > component VIP3/SKI8
Davidia involucrata, MapMan bin assignment (PLAZA 5.0)

Identifier: 15.3.5.1.6
Parent bin: RNA biosynthesis > RNA polymerase II-dependent transcription > transcription elongation > PAF1C transcription initiation and elongation complex

Genes assigned to this bin (1):
- Dinv36800
